# Cell division > cell cycle organisation > metaphase to anaphase transition > Anaphase-Promoting Complex/Cyclosome (APC/C)-dependent ubiquitination > APC/C E3 ubiquitin protein ligase complex > platform subcomplex > component APC5

Organism: Lotus japonicus
Source: MapMan bin assignment (MapMan store resource 543)

Genes assigned to this bin (2):
- lotjagi1g1v0044200
- lotjagi1g1v0738900

Identifier: 13.2.4.1.1.1.3
Parent bin: Cell division > cell cycle organisation > metaphase to anaphase transition > Anaphase-Promoting Complex/Cyclosome (APC/C)-dependent ubiquitination > APC/C E3 ubiquitin protein ligase complex > platform subcomplex
